RNA processing > pre-mRNA splicing > U2-type-intron-specific major spliceosome > U2 small nuclear ribonucleoprotein particle (snRNP) > pre-mRNA splicing factor (SF1)
Zea mays, MapMan bin assignment (PLAZA 5.0)

Identifier: 16.2.1.2.9
Parent bin: RNA processing > pre-mRNA splicing > U2-type-intron-specific major spliceosome > U2 small nuclear ribonucleoprotein particle (snRNP)

Genes assigned to this bin (2):
- LOC100383202 (splicing factor-related)
- LOC103646582 (splicing factor-like protein 1)
